Lipids in Pseudonocardia autotrophica DSM 43083
Subsystem of EMBL GEMs Pseudonocardia autotrophica DSM 43083, a genome-scale metabolic model of Pseudonocardia autotrophica DSM 43083. It holds 5 reactions and 3 genes.
The model file names no subsystems; reactions are grouped by the subsystem or pathway that their identifiers have in BiGG, VMH, KEGG or MetaCyc, so a group may be only a fragment of its pathway.

1. Acetyl CoA C acyltransferase  decanoyl CoA (ACACT5r_1), EC 2.3.1.16
   Acetyl-CoA + Decanoyl CoA ⇌ 3-Oxododecanoyl-CoA + CoA  (cytosol)
   Genes: WP_073577677.1

2. Acetyl CoA C acyltransferase  dodecanoyl CoA (ACACT6r_1)
   Acetyl-CoA + Dodecanoyl CoA n C120CoA ⇌ 3-Oxotetradecanoyl-CoA + CoA  (cytosol)
   Genes: WP_073577677.1

3. Acyl CoA dehydrogenase  2 methylbutnoyl CoA (ACOAD20), EC 1.3.99.2
   O2 + 2 2-Methylbutanoyl-CoA → 2 H2O + 2 Trans-2-Methylbut-2-enoyl-CoA  (cytosol)
   Genes: WP_073576789.1

4. Acyl CoA dehydrogenase  decanoyl CoA (ACOAD4_1), EC 1.1.1, 1.3.99.3
   NAD+ + Decanoyl CoA ⇌ Trans-Dec-2-enoyl-CoA + H+ + NADH  (cytosol)
   Genes: WP_073576789.1 or WP_073576837.1

5. Acyl CoA dehydrogenase  dodecanoyl CoA (ACOAD5_1)
   NAD+ + Dodecanoyl CoA n C120CoA ⇌ H+ + NADH + Trans Dodec 2 enoyl CoA  (cytosol)
   Genes: WP_073576789.1 or WP_073576837.1